Brassinosteroid biosynthesis II

Organism: Arachis hypogaea
Source: Plant Reactome R-AHY-1119456; GO: brassinosteroid biosynthetic process (GO:0016132)

Inferred computationally, by protein orthology, from the curated rice pathway; names of forms and residue numbers follow that pathway's proteins.

Parent pathway: Hormone signaling, transport, and metabolism

Steps (the source gives no order):

Step 1. (22alpha)-hydroxy-campest-4-en-3-one+NADPH->(22alpha)-hydroxy-5alpha-campestan-3-one+NADP+
(22alpha)-hydroxy-campest-4-en-3-one + NADPH + H+ -> (22alpha)-hydroxy-5alpha-campestan-3-one + NADP+
Location: cytosol
Catalysed by: 3-oxo-5-alpha-steroid 4-dehydrogenase, 3-oxo-5-alpha-steroid 4-dehydrogenase activity (EC 1.3.99.5)
Where:
  (22alpha)-hydroxy-campest-4-en-3-one = (22S)-22-hydroxycampest-4-en-3-one
  (22alpha)-hydroxy-5alpha-campestan-3-one = (5alpha,22S,24R)-22-hydroxyergostan-3-one
  3-oxo-5-alpha-steroid 4-dehydrogenase = any of Homologues of 3-oxo-5-alpha-steroid 4-dehydrogenase (LOC_OS01G63260.1), Homologues of 3-oxo-5-alpha-steroid 4-dehydrogenase (LOC_OS01G05670.1), Homologues of 3-oxo-5-alpha-steroid 4-dehydrogenase (LOC_OS04G48750.1), Homologues of 3-oxo-5-alpha-steroid 4-dehydrogenase (LOC_OS07G06800.1)
  Homologues of 3-oxo-5-alpha-steroid 4-dehydrogenase (LOC_OS01G63260.1) = any of arahy.Tifrunner.gnm2.ann2.Ah14g295500, LOC112796966
  Homologues of 3-oxo-5-alpha-steroid 4-dehydrogenase (LOC_OS01G05670.1) = any of LOC112702185, LOC112766158
  Homologues of 3-oxo-5-alpha-steroid 4-dehydrogenase (LOC_OS04G48750.1) = any of arahy.Tifrunner.gnm2.ann2.Ah12g110300, arahy.Tifrunner.gnm2.ann2.Ah12g109900, arahy.Tifrunner.gnm2.ann2.Ah13g092800, LOC140172822, LOC112789130, LOC112771455
  Homologues of 3-oxo-5-alpha-steroid 4-dehydrogenase (LOC_OS07G06800.1) = any of LOC112775406, LOC112711430, LOC112779690, LOC112711428

Step 2. campest-4-en-3-one+NADPH->(5alpha)-campestan-3-one+NADP+
campest-4-en-3-one + NADPH + H+ -> (5alpha)-campestan-3-one + NADP+
Location: cytosol
Catalysed by: Homologues of 3-oxo-5-alpha-steroid 4-dehydrogenase (LOC_OS01G63260.1), oxidoreductase activity, acting on the CH-CH group of donors, NAD or NADP as acceptor (EC 1.3.1)

Participating genes (14): LOC112702185, LOC112711428, LOC112711430, LOC112766158, LOC112771455, LOC112775406, LOC112779690, LOC112789130, LOC112796966, LOC140172822, arahy.Tifrunner.gnm2.ann2.Ah12g109900, arahy.Tifrunner.gnm2.ann2.Ah12g110300, arahy.Tifrunner.gnm2.ann2.Ah13g092800, arahy.Tifrunner.gnm2.ann2.Ah14g295500